Glucosinolate biosynthesis in Ostreococcus lucimarinus (strain CCE9901)
Subsystem of Path2Models BMID000000141000, a genome-scale metabolic model of Ostreococcus lucimarinus (strain CCE9901). It holds 3 reactions and 3 genes.
The model assigns no subsystems; reactions are grouped by the KEGG pathway of their KEGG reaction, so a group may be only a fragment of its pathway. Arrows are two-way because the pipeline did not curate directions.

1. L-Valine:2-oxoglutarate aminotransferase, EC 2.6.1.42, 2.6.1.6
   3-methyl-2-oxobutanoate + L-glutamate ⇌ L-valine zwitterion + 2-oxoglutarate  (intracellular)
   Genes: OSTLU_31397 or OSTLU_33086 or OSTLU_43558
   KEGG R01214

2. L-Isoleucine:2-oxoglutarate aminotransferase, EC 2.6.1.42, 2.6.1.67
   2-oxoglutarate + L-isoleucine zwitterion ⇌ (S)-3-methyl-2-oxovalerate + L-glutamate  (intracellular)
   Genes: OSTLU_31397 or OSTLU_33086 or OSTLU_43558
   KEGG R02199

3. L-Leucine:2-oxoglutarate aminotransferase, EC 2.6.1.42, 2.6.1.6, 2.6.1.67
   4-methyl-2-oxopentanoate + L-glutamate ⇌ L-leucine zwitterion + 2-oxoglutarate  (intracellular)
   Genes: OSTLU_31397 or OSTLU_33086 or OSTLU_43558
   KEGG R01090